Fatty acid elongation in Bipolaris sorokiniana (part 2 of 2)
Subsystem of Bipolaris_sorokiniana_carvefungi (JorgeAEP/JorgeEspejel_MasterThesis), a genome-scale metabolic model of Bipolaris sorokiniana. It holds 185 reactions and 6 genes.
The model file names no subsystems; reactions are grouped by the subsystem or pathway that their identifiers have in BiGG, VMH, KEGG or MetaCyc, so a group may be only a fragment of its pathway.

- (R)-3-hydroxy-stearoyl-CoA + NAD(1-) => 3-oxo-stearoyl-CoA + H+ + NADH(2-) in the mitochondrion. 3-hydroxyacyl-CoA dehydrogenase (1.1.1.35|1.1.1.211) (EC 2.3.1.16), encoded by XP_007695740.1 or XP_007703124.1 or XP_007700971.1 or XP_007701764.1. KEGG R01778.
- 3-oxo-stearoyl-CoA + coenzyme A(4-) => acetyl-CoA(4-) + palmitoyl-CoA(4-) in the mitochondrion. 3-ketoacyl-CoA thiolase (2.3.1.16), encoded by XP_007695740.1 or XP_007703124.1 or XP_007700971.1 or XP_007701764.1. KEGG R00391.
- H2O + (2E)-octadecenoyl-CoA => (R)-3-hydroxy-stearoyl-CoA in the peroxisome. enoyl-CoA hydratase (4.2.1.17|4.2.1.74) (EC 1.1.1.35, 2.3.1.16), encoded by XP_007695740.1 or XP_007703124.1 or XP_007700971.1 or XP_007701764.1. KEGG R02685.
- (R)-3-hydroxy-stearoyl-CoA + NAD(1-) => 3-oxo-stearoyl-CoA + H+ + NADH(2-) in the peroxisome. 3-hydroxyacyl-CoA dehydrogenase (1.1.1.35|1.1.1.211) (EC 2.3.1.16), encoded by XP_007695740.1 or XP_007703124.1 or XP_007700971.1 or XP_007701764.1. KEGG R01778.
- 3-oxo-stearoyl-CoA + coenzyme A(4-) => acetyl-CoA(4-) + palmitoyl-CoA(4-) in the peroxisome. 3-ketoacyl-CoA thiolase (2.3.1.16), encoded by XP_007695740.1 or XP_007703124.1 or XP_007700971.1 or XP_007701764.1. KEGG R00391.
- H2O + palmitoyl-CoA(4-) => coenzyme A(4-) + H+ + palmitate in the peroxisome. palmitoyl-CoA hydrolase (3.1.2.2|3.1.2.22), encoded by XP_007701571.1. KEGG R01274.
- 3-oxo-docosanoyl-CoA(4-) + coenzyme A(4-) => acetyl-CoA(4-) + icosanoyl-CoA(4-) in the peroxisome. 3-ketoacyl-CoA thiolase (2.3.1.16), encoded by XP_007695740.1 or XP_007703124.1 or XP_007700971.1 or XP_007701764.1. KEGG R00391.
- 3-oxo-tetracosanoyl-CoA + coenzyme A(4-) => acetyl-CoA(4-) + behenoyl-CoA(4-) in the peroxisome. 3-ketoacyl-CoA thiolase (2.3.1.16), encoded by XP_007695740.1 or XP_007703124.1 or XP_007700971.1 or XP_007701764.1. KEGG R00391.
- 3-oxo-(4E)-undecenoyl-CoA + coenzyme A(4-) => acetyl-CoA(4-) + (2E)-nonenoyl-CoA + 2 H+ in the peroxisome. 3-ketoacyl-CoA thiolase (2.3.1.16), encoded by XP_007695740.1 or XP_007703124.1 or XP_007700971.1 or XP_007701764.1. KEGG R00391.
- H2O + (2E)-nonenoyl-CoA => (R)-3-hydroxy-nonanoyl-CoA in the peroxisome. enoyl-CoA hydratase (4.2.1.17|4.2.1.74) (EC 1.1.1.35, 2.3.1.16), encoded by XP_007695740.1 or XP_007703124.1 or XP_007700971.1 or XP_007701764.1. KEGG R02685.
- (R)-3-hydroxy-nonanoyl-CoA + NAD(1-) => 3-oxo-nonanoyl-CoA + H+ + NADH(2-) in the peroxisome. 3-hydroxyacyl-CoA dehydrogenase (1.1.1.35|1.1.1.211) (EC 2.3.1.16), encoded by XP_007695740.1 or XP_007703124.1 or XP_007700971.1 or XP_007701764.1. KEGG R01778.
- 3-oxo-nonanoyl-CoA + coenzyme A(4-) => acetyl-CoA(4-) + heptanoyl-CoA in the peroxisome. 3-ketoacyl-CoA thiolase (2.3.1.16), encoded by XP_007695740.1 or XP_007703124.1 or XP_007700971.1 or XP_007701764.1. KEGG R00391.
- 3-oxo-(9Z)-tetradecenoyl-CoA + coenzyme A(4-) => acetyl-CoA(4-) + (7Z)-dodecenoyl-CoA in the peroxisome. 3-ketoacyl-CoA thiolase (2.3.1.16), encoded by XP_007695740.1 or XP_007703124.1 or XP_007700971.1 or XP_007701764.1. KEGG R00391.
- 3-oxo-(7Z)-dodecenoyl-CoA + coenzyme A(4-) + 2 H+ => acetyl-CoA(4-) + (5Z)-decenoyl-CoA in the peroxisome. 3-ketoacyl-CoA thiolase (2.3.1.16), encoded by XP_007695740.1 or XP_007703124.1 or XP_007700971.1 or XP_007701764.1. KEGG R00391.
- 3-oxo-(5Z)-decenoyl-CoA + coenzyme A(4-) => acetyl-CoA(4-) + (3Z)-octenoyl-CoA in the peroxisome. 3-ketoacyl-CoA thiolase (2.3.1.16), encoded by XP_007695740.1 or XP_007703124.1 or XP_007700971.1 or XP_007701764.1. KEGG R00391.
- 3-oxo-(10E)-heptadecenoyl-CoA + coenzyme A(4-) => acetyl-CoA(4-) + (8E)-pentadecenoyl-CoA in the peroxisome. 3-ketoacyl-CoA thiolase (2.3.1.16), encoded by XP_007695740.1 or XP_007703124.1 or XP_007700971.1 or XP_007701764.1. KEGG R00391.
- 3-oxo-(8E)-pentadecenoyl-CoA + coenzyme A(4-) => acetyl-CoA(4-) + (6E)-tridecenoyl-CoA in the peroxisome. 3-ketoacyl-CoA thiolase (2.3.1.16), encoded by XP_007695740.1 or XP_007703124.1 or XP_007700971.1 or XP_007701764.1. KEGG R00391.
- 3-oxo-(6E)-tridecenoyl-CoA + coenzyme A(4-) => (4E)-undecenoyl-CoA + acetyl-CoA(4-) in the peroxisome. 3-ketoacyl-CoA thiolase (2.3.1.16), encoded by XP_007695740.1 or XP_007703124.1 or XP_007700971.1 or XP_007701764.1. KEGG R00391.
- 3-oxo-pentanoyl-CoA + coenzyme A(4-) => propionyl-CoA(4-) + acetyl-CoA(4-) in the peroxisome. 3-ketoacyl-CoA thiolase (2.3.1.16), encoded by XP_007695740.1 or XP_007703124.1 or XP_007700971.1 or XP_007701764.1. KEGG R00391.
- 3-oxo-heptanoyl-CoA + coenzyme A(4-) => acetyl-CoA(4-) + pentanoyl-CoA(4-) in the peroxisome. 3-ketoacyl-CoA thiolase (2.3.1.16), encoded by XP_007695740.1 or XP_007703124.1 or XP_007700971.1 or XP_007701764.1. KEGG R00391.
- 3-oxo-undecanoyl-CoA + coenzyme A(4-) => acetyl-CoA(4-) + nonanoyl-CoA in the peroxisome. 3-ketoacyl-CoA thiolase (2.3.1.16), encoded by XP_007695740.1 or XP_007703124.1 or XP_007700971.1 or XP_007701764.1. KEGG R00391.
- 3-oxo-tridecanoyl-CoA + coenzyme A(4-) => acetyl-CoA(4-) + undecanoyl-CoA in the peroxisome. 3-ketoacyl-CoA thiolase (2.3.1.16), encoded by XP_007695740.1 or XP_007703124.1 or XP_007700971.1 or XP_007701764.1. KEGG R00391.
- 3-oxo-pentadecanoyl-CoA + coenzyme A(4-) => acetyl-CoA(4-) + tridecanoyl-CoA in the peroxisome. 3-ketoacyl-CoA thiolase (2.3.1.16), encoded by XP_007695740.1 or XP_007703124.1 or XP_007700971.1 or XP_007701764.1. KEGG R00391.
- 3-oxo-heptadecanoyl-CoA + coenzyme A(4-) => acetyl-CoA(4-) + pentadecanoyl-CoA in the peroxisome. 3-ketoacyl-CoA thiolase (2.3.1.16), encoded by XP_007695740.1 or XP_007703124.1 or XP_007700971.1 or XP_007701764.1. KEGG R00391.
- (2E)-docosenoyl-CoA + H2O => (3S)-3-hydroxy-docosanoyl-CoA(4-) in the peroxisome. enoyl-CoA hydratase (4.2.1.17|4.2.1.74), encoded by XP_007703474.1. KEGG R02685.
- (3S)-3-hydroxy-docosanoyl-CoA(4-) + NAD(1-) => 3-oxo-docosanoyl-CoA(4-) + H+ + NADH(2-) in the peroxisome. 3-hydroxyacyl-CoA dehydrogenase (1.1.1.35|1.1.1.211) (EC 2.3.1.16), encoded by XP_007695740.1 or XP_007703124.1 or XP_007700971.1 or XP_007701764.1. KEGG R01778.
- H2O + (2E)-tetracosenoyl-CoA => (R)-3-hydroxy-tetracosanoyl-CoA in the peroxisome. enoyl-CoA hydratase (4.2.1.17|4.2.1.74), encoded by XP_007703474.1. KEGG R02685.
- (R)-3-hydroxy-tetracosanoyl-CoA + NAD(1-) => 3-oxo-tetracosanoyl-CoA + H+ + NADH(2-) in the peroxisome. 3-hydroxyacyl-CoA dehydrogenase (1.1.1.35|1.1.1.211) (EC 2.3.1.16), encoded by XP_007695740.1 or XP_007703124.1 or XP_007700971.1 or XP_007701764.1. KEGG R01778.
- (2E,9Z)-tetradecadienoyl-CoA + H2O => (R)-3-hydroxy-(9Z)-tetradecenoyl-CoA in the mitochondrion. enoyl-CoA hydratase (4.2.1.17|4.2.1.74) (EC 1.1.1.35, 2.3.1.16), encoded by XP_007695740.1 or XP_007703124.1 or XP_007700971.1 or XP_007701764.1. KEGG R02685.
- (R)-3-hydroxy-(9Z)-tetradecenoyl-CoA + NAD(1-) => 3-oxo-(9Z)-tetradecenoyl-CoA + H+ + NADH(2-) in the mitochondrion. 3-hydroxyacyl-CoA dehydrogenase (1.1.1.35|1.1.1.211) (EC 2.3.1.16), encoded by XP_007695740.1 or XP_007703124.1 or XP_007700971.1 or XP_007701764.1. KEGG R01778.
- 3-oxo-(9Z)-tetradecenoyl-CoA + coenzyme A(4-) => acetyl-CoA(4-) + (7Z)-dodecenoyl-CoA in the mitochondrion. 3-ketoacyl-CoA thiolase (2.3.1.16), encoded by XP_007695740.1 or XP_007703124.1 or XP_007700971.1 or XP_007701764.1. KEGG R00391.
- (2E,9Z)-tetradecadienoyl-CoA + H2O => (R)-3-hydroxy-(9Z)-tetradecenoyl-CoA in the peroxisome. enoyl-CoA hydratase (4.2.1.17|4.2.1.74) (EC 1.1.1.35, 2.3.1.16), encoded by XP_007695740.1 or XP_007703124.1 or XP_007700971.1 or XP_007701764.1. KEGG R02685.
- (R)-3-hydroxy-(9Z)-tetradecenoyl-CoA + NAD(1-) => 3-oxo-(9Z)-tetradecenoyl-CoA + H+ + NADH(2-) in the peroxisome. 3-hydroxyacyl-CoA dehydrogenase (1.1.1.35|1.1.1.211) (EC 2.3.1.16), encoded by XP_007695740.1 or XP_007703124.1 or XP_007700971.1 or XP_007701764.1. KEGG R01778.
- (2E,7Z)-dodecadienoyl-CoA + H2O => (R)-3-hydroxy-(7Z)-dodecenoyl-CoA in the mitochondrion. enoyl-CoA hydratase (4.2.1.17|4.2.1.74) (EC 1.1.1.35, 2.3.1.16), encoded by XP_007695740.1 or XP_007703124.1 or XP_007700971.1 or XP_007701764.1. KEGG R02685.
- (R)-3-hydroxy-(7Z)-dodecenoyl-CoA + NAD(1-) => 3-oxo-(7Z)-dodecenoyl-CoA + H+ + NADH(2-) in the mitochondrion. 3-hydroxyacyl-CoA dehydrogenase (1.1.1.35|1.1.1.211) (EC 2.3.1.16), encoded by XP_007695740.1 or XP_007703124.1 or XP_007700971.1 or XP_007701764.1. KEGG R01778.
- 3-oxo-(7Z)-dodecenoyl-CoA + coenzyme A(4-) + 2 H+ => acetyl-CoA(4-) + (5Z)-decenoyl-CoA in the mitochondrion. 3-ketoacyl-CoA thiolase (2.3.1.16), encoded by XP_007695740.1 or XP_007703124.1 or XP_007700971.1 or XP_007701764.1. KEGG R00391.
- (2E,7Z)-dodecadienoyl-CoA + H2O => (R)-3-hydroxy-(7Z)-dodecenoyl-CoA in the peroxisome. enoyl-CoA hydratase (4.2.1.17|4.2.1.74) (EC 1.1.1.35, 2.3.1.16), encoded by XP_007695740.1 or XP_007703124.1 or XP_007700971.1 or XP_007701764.1. KEGG R02685.
- (R)-3-hydroxy-(7Z)-dodecenoyl-CoA + NAD(1-) => 3-oxo-(7Z)-dodecenoyl-CoA + H+ + NADH(2-) in the peroxisome. 3-hydroxyacyl-CoA dehydrogenase (1.1.1.35|1.1.1.211) (EC 2.3.1.16), encoded by XP_007695740.1 or XP_007703124.1 or XP_007700971.1 or XP_007701764.1. KEGG R01778.
- (2E,5Z)-decadienoyl-CoA + H2O + 2 H+ => (R)-3-hydroxy-(5Z)-decenoyl-CoA in the mitochondrion. enoyl-CoA hydratase (4.2.1.17|4.2.1.74) (EC 1.1.1.35, 2.3.1.16), encoded by XP_007695740.1 or XP_007703124.1 or XP_007700971.1 or XP_007701764.1. KEGG R02685.
- (R)-3-hydroxy-(5Z)-decenoyl-CoA + NAD(1-) => 3-oxo-(5Z)-decenoyl-CoA + 3 H+ + NADH(2-) in the mitochondrion. 3-hydroxyacyl-CoA dehydrogenase (1.1.1.35|1.1.1.211) (EC 2.3.1.16), encoded by XP_007695740.1 or XP_007703124.1 or XP_007700971.1 or XP_007701764.1. KEGG R01778.
- 3-oxo-(5Z)-decenoyl-CoA + coenzyme A(4-) => acetyl-CoA(4-) + (3Z)-octenoyl-CoA in the mitochondrion. 3-ketoacyl-CoA thiolase (2.3.1.16), encoded by XP_007695740.1 or XP_007703124.1 or XP_007700971.1 or XP_007701764.1. KEGG R00391.
- (3Z)-octenoyl-CoA + H2O => (3Z)-octenoate + coenzyme A(4-) + H+ in the mitochondrion. palmitoyl-CoA hydrolase (3.1.2.2|3.1.2.22), encoded by XP_007701571.1. KEGG R01274.
- 3-oxo-(10E)-heptadecenoyl-CoA + coenzyme A(4-) => acetyl-CoA(4-) + (8E)-pentadecenoyl-CoA in the mitochondrion. 3-ketoacyl-CoA thiolase (2.3.1.16), encoded by XP_007695740.1 or XP_007703124.1 or XP_007700971.1 or XP_007701764.1. KEGG R00391.
- 3-oxo-(8E)-pentadecenoyl-CoA + coenzyme A(4-) => acetyl-CoA(4-) + (6E)-tridecenoyl-CoA in the mitochondrion. 3-ketoacyl-CoA thiolase (2.3.1.16), encoded by XP_007695740.1 or XP_007703124.1 or XP_007700971.1 or XP_007701764.1. KEGG R00391.
- 3-oxo-(6E)-tridecenoyl-CoA + coenzyme A(4-) => acetyl-CoA(4-) + (4E)-undecenoyl-CoA in the mitochondrion. 3-ketoacyl-CoA thiolase (2.3.1.16), encoded by XP_007695740.1 or XP_007703124.1 or XP_007700971.1 or XP_007701764.1. KEGG R00391.
- 3-oxo-pentanoyl-CoA + coenzyme A(4-) => propionyl-CoA(4-) + acetyl-CoA(4-) in the mitochondrion. 3-ketoacyl-CoA thiolase (2.3.1.16), encoded by XP_007695740.1 or XP_007703124.1 or XP_007700971.1 or XP_007701764.1. KEGG R00391.
- 3-oxo-heptanoyl-CoA + coenzyme A(4-) => acetyl-CoA(4-) + pentanoyl-CoA(4-) in the mitochondrion. 3-ketoacyl-CoA thiolase (2.3.1.16), encoded by XP_007695740.1 or XP_007703124.1 or XP_007700971.1 or XP_007701764.1. KEGG R00391.
- 3-oxo-undecanoyl-CoA + coenzyme A(4-) => acetyl-CoA(4-) + nonanoyl-CoA in the mitochondrion. 3-ketoacyl-CoA thiolase (2.3.1.16), encoded by XP_007695740.1 or XP_007703124.1 or XP_007700971.1 or XP_007701764.1. KEGG R00391.
- 3-oxo-tridecanoyl-CoA + coenzyme A(4-) => acetyl-CoA(4-) + undecanoyl-CoA in the mitochondrion. 3-ketoacyl-CoA thiolase (2.3.1.16), encoded by XP_007695740.1 or XP_007703124.1 or XP_007700971.1 or XP_007701764.1. KEGG R00391.
- 3-oxo-pentadecanoyl-CoA + coenzyme A(4-) => acetyl-CoA(4-) + tridecanoyl-CoA in the mitochondrion. 3-ketoacyl-CoA thiolase (2.3.1.16), encoded by XP_007695740.1 or XP_007703124.1 or XP_007700971.1 or XP_007701764.1. KEGG R00391.
- 3-oxo-heptadecanoyl-CoA + coenzyme A(4-) => acetyl-CoA(4-) + pentadecanoyl-CoA in the mitochondrion. 3-ketoacyl-CoA thiolase (2.3.1.16), encoded by XP_007695740.1 or XP_007703124.1 or XP_007700971.1 or XP_007701764.1. KEGG R00391.
- (2E,5Z)-decadienoyl-CoA + H2O + 2 H+ => (R)-3-hydroxy-(5Z)-decenoyl-CoA in the peroxisome. enoyl-CoA hydratase (4.2.1.17|4.2.1.74) (EC 1.1.1.35, 2.3.1.16), encoded by XP_007695740.1 or XP_007703124.1 or XP_007700971.1 or XP_007701764.1. KEGG R02685.
- (R)-3-hydroxy-(5Z)-decenoyl-CoA + NAD(1-) => 3-oxo-(5Z)-decenoyl-CoA + 3 H+ + NADH(2-) in the peroxisome. 3-hydroxyacyl-CoA dehydrogenase (1.1.1.35|1.1.1.211) (EC 2.3.1.16), encoded by XP_007695740.1 or XP_007703124.1 or XP_007700971.1 or XP_007701764.1. KEGG R01778.
- (2E,4E)-undecadienoyl-CoA + H2O + 2 H+ => (R)-3-hydroxy-(4E)-undecenoyl-CoA in the mitochondrion. enoyl-CoA hydratase (4.2.1.17|4.2.1.74) (EC 1.1.1.35, 2.3.1.16), encoded by XP_007695740.1 or XP_007703124.1 or XP_007700971.1 or XP_007701764.1. KEGG R02685.
- (R)-3-hydroxy-(4E)-undecenoyl-CoA + NAD(1-) => 3-oxo-(4E)-undecenoyl-CoA + NADH(2-) + H+ in the mitochondrion. 3-hydroxyacyl-CoA dehydrogenase (1.1.1.35|1.1.1.211) (EC 2.3.1.16), encoded by XP_007695740.1 or XP_007703124.1 or XP_007700971.1 or XP_007701764.1. KEGG R01778.
- (2E,4E)-undecadienoyl-CoA + H2O + 2 H+ => (R)-3-hydroxy-(4E)-undecenoyl-CoA in the peroxisome. enoyl-CoA hydratase (4.2.1.17|4.2.1.74) (EC 1.1.1.35, 2.3.1.16), encoded by XP_007695740.1 or XP_007703124.1 or XP_007700971.1 or XP_007701764.1. KEGG R02685.
- (R)-3-hydroxy-(4E)-undecenoyl-CoA + NAD(1-) => 3-oxo-(4E)-undecenoyl-CoA + H+ + NADH(2-) in the peroxisome. 3-hydroxyacyl-CoA dehydrogenase (1.1.1.35|1.1.1.211) (EC 2.3.1.16), encoded by XP_007695740.1 or XP_007703124.1 or XP_007700971.1 or XP_007701764.1. KEGG R01778.
- (2E,10E)-heptadecadienoyl-CoA + H2O => (R)-3-hydroxy-(10E)-heptadecenoyl-CoA in the mitochondrion. enoyl-CoA hydratase (4.2.1.17|4.2.1.74) (EC 1.1.1.35, 2.3.1.16), encoded by XP_007695740.1 or XP_007703124.1 or XP_007700971.1 or XP_007701764.1. KEGG R02685.
- (R)-3-hydroxy-(10E)-heptadecenoyl-CoA + NAD(1-) => 3-oxo-(10E)-heptadecenoyl-CoA + NADH(2-) + H+ in the mitochondrion. 3-hydroxyacyl-CoA dehydrogenase (1.1.1.35|1.1.1.211) (EC 2.3.1.16), encoded by XP_007695740.1 or XP_007703124.1 or XP_007700971.1 or XP_007701764.1. KEGG R01778.
- (2E,10E)-heptadecadienoyl-CoA + H2O => (R)-3-hydroxy-(10E)-heptadecenoyl-CoA in the peroxisome. enoyl-CoA hydratase (4.2.1.17|4.2.1.74) (EC 1.1.1.35, 2.3.1.16), encoded by XP_007695740.1 or XP_007703124.1 or XP_007700971.1 or XP_007701764.1. KEGG R02685.
- (R)-3-hydroxy-(10E)-heptadecenoyl-CoA + NAD(1-) => 3-oxo-(10E)-heptadecenoyl-CoA + H+ + NADH(2-) in the peroxisome. 3-hydroxyacyl-CoA dehydrogenase (1.1.1.35|1.1.1.211) (EC 2.3.1.16), encoded by XP_007695740.1 or XP_007703124.1 or XP_007700971.1 or XP_007701764.1. KEGG R01778.
- (2E,8E)-pentadecadienoyl-CoA + H2O => (R)-3-hydroxy-(8E)-pentadecenoyl-CoA in the mitochondrion. enoyl-CoA hydratase (4.2.1.17|4.2.1.74) (EC 1.1.1.35, 2.3.1.16), encoded by XP_007695740.1 or XP_007703124.1 or XP_007700971.1 or XP_007701764.1. KEGG R02685.
- (R)-3-hydroxy-(8E)-pentadecenoyl-CoA + NAD(1-) => 3-oxo-(8E)-pentadecenoyl-CoA + NADH(2-) + H+ in the mitochondrion. 3-hydroxyacyl-CoA dehydrogenase (1.1.1.35|1.1.1.211) (EC 2.3.1.16), encoded by XP_007695740.1 or XP_007703124.1 or XP_007700971.1 or XP_007701764.1. KEGG R01778.
- (2E,8E)-pentadecadienoyl-CoA + H2O => (R)-3-hydroxy-(8E)-pentadecenoyl-CoA in the peroxisome. enoyl-CoA hydratase (4.2.1.17|4.2.1.74) (EC 1.1.1.35, 2.3.1.16), encoded by XP_007695740.1 or XP_007703124.1 or XP_007700971.1 or XP_007701764.1. KEGG R02685.
- (R)-3-hydroxy-(8E)-pentadecenoyl-CoA + NAD(1-) => 3-oxo-(8E)-pentadecenoyl-CoA + H+ + NADH(2-) in the peroxisome. 3-hydroxyacyl-CoA dehydrogenase (1.1.1.35|1.1.1.211) (EC 2.3.1.16), encoded by XP_007695740.1 or XP_007703124.1 or XP_007700971.1 or XP_007701764.1. KEGG R01778.
- (2E,6E)-tridecadienoyl-CoA + H2O => (R)-3-hydroxy-(6E)-tridecenoyl-CoA in the mitochondrion. enoyl-CoA hydratase (4.2.1.17|4.2.1.74) (EC 1.1.1.35, 2.3.1.16), encoded by XP_007695740.1 or XP_007703124.1 or XP_007700971.1 or XP_007701764.1. KEGG R02685.
- (R)-3-hydroxy-(6E)-tridecenoyl-CoA + NAD(1-) => 3-oxo-(6E)-tridecenoyl-CoA + NADH(2-) + H+ in the mitochondrion. 3-hydroxyacyl-CoA dehydrogenase (1.1.1.35|1.1.1.211) (EC 2.3.1.16), encoded by XP_007695740.1 or XP_007703124.1 or XP_007700971.1 or XP_007701764.1. KEGG R01778.
- (2E,6E)-tridecadienoyl-CoA + H2O => (R)-3-hydroxy-(6E)-tridecenoyl-CoA in the peroxisome. enoyl-CoA hydratase (4.2.1.17|4.2.1.74) (EC 1.1.1.35, 2.3.1.16), encoded by XP_007695740.1 or XP_007703124.1 or XP_007700971.1 or XP_007701764.1. KEGG R02685.
- (R)-3-hydroxy-(6E)-tridecenoyl-CoA + NAD(1-) => 3-oxo-(6E)-tridecenoyl-CoA + H+ + NADH(2-) in the peroxisome. 3-hydroxyacyl-CoA dehydrogenase (1.1.1.35|1.1.1.211) (EC 2.3.1.16), encoded by XP_007695740.1 or XP_007703124.1 or XP_007700971.1 or XP_007701764.1. KEGG R01778.
- (2E)-pentenoyl-CoA + H2O => (R)-3-hydroxy-pentanoyl-CoA in the mitochondrion. enoyl-CoA hydratase (4.2.1.17|4.2.1.74) (EC 1.1.1.35, 2.3.1.16), encoded by XP_007695740.1 or XP_007703124.1 or XP_007700971.1 or XP_007701764.1. KEGG R02685.
- (R)-3-hydroxy-pentanoyl-CoA + NAD(1-) => 3-oxo-pentanoyl-CoA + NADH(2-) + H+ in the mitochondrion. 3-hydroxyacyl-CoA dehydrogenase (1.1.1.35|1.1.1.211) (EC 2.3.1.16), encoded by XP_007695740.1 or XP_007703124.1 or XP_007700971.1 or XP_007701764.1. KEGG R01778.
- H2O + (2E)-pentenoyl-CoA => (R)-3-hydroxy-pentanoyl-CoA in the peroxisome. enoyl-CoA hydratase (4.2.1.17|4.2.1.74) (EC 1.1.1.35, 2.3.1.16), encoded by XP_007695740.1 or XP_007703124.1 or XP_007700971.1 or XP_007701764.1. KEGG R02685.
- (R)-3-hydroxy-pentanoyl-CoA + NAD(1-) => 3-oxo-pentanoyl-CoA + H+ + NADH(2-) in the peroxisome. 3-hydroxyacyl-CoA dehydrogenase (1.1.1.35|1.1.1.211) (EC 2.3.1.16), encoded by XP_007695740.1 or XP_007703124.1 or XP_007700971.1 or XP_007701764.1. KEGG R01778.
- (2E)-heptenoyl-CoA + H2O + 2 H+ => (R)-3-hydroxy-heptanoyl-CoA in the mitochondrion. enoyl-CoA hydratase (4.2.1.17|4.2.1.74) (EC 1.1.1.35, 2.3.1.16), encoded by XP_007695740.1 or XP_007703124.1 or XP_007700971.1 or XP_007701764.1. KEGG R02685.
- (R)-3-hydroxy-heptanoyl-CoA + NAD(1-) => 3-oxo-heptanoyl-CoA + NADH(2-) + H+ in the mitochondrion. 3-hydroxyacyl-CoA dehydrogenase (1.1.1.35|1.1.1.211) (EC 2.3.1.16), encoded by XP_007695740.1 or XP_007703124.1 or XP_007700971.1 or XP_007701764.1. KEGG R01778.
- H2O + (2E)-heptenoyl-CoA + 2 H+ => (R)-3-hydroxy-heptanoyl-CoA in the peroxisome. enoyl-CoA hydratase (4.2.1.17|4.2.1.74) (EC 1.1.1.35, 2.3.1.16), encoded by XP_007695740.1 or XP_007703124.1 or XP_007700971.1 or XP_007701764.1. KEGG R02685.
- (R)-3-hydroxy-heptanoyl-CoA + NAD(1-) => 3-oxo-heptanoyl-CoA + H+ + NADH(2-) in the peroxisome. 3-hydroxyacyl-CoA dehydrogenase (1.1.1.35|1.1.1.211) (EC 2.3.1.16), encoded by XP_007695740.1 or XP_007703124.1 or XP_007700971.1 or XP_007701764.1. KEGG R01778.
- (2E)-undecenoyl-CoA + H2O => (R)-3-hydroxy-undecanoyl-CoA in the mitochondrion. enoyl-CoA hydratase (4.2.1.17|4.2.1.74) (EC 1.1.1.35, 2.3.1.16), encoded by XP_007695740.1 or XP_007703124.1 or XP_007700971.1 or XP_007701764.1. KEGG R02685.
- (R)-3-hydroxy-undecanoyl-CoA + NAD(1-) => 3-oxo-undecanoyl-CoA + NADH(2-) + H+ in the mitochondrion. 3-hydroxyacyl-CoA dehydrogenase (1.1.1.35|1.1.1.211) (EC 2.3.1.16), encoded by XP_007695740.1 or XP_007703124.1 or XP_007700971.1 or XP_007701764.1. KEGG R01778.
- H2O + (2E)-undecenoyl-CoA => (R)-3-hydroxy-undecanoyl-CoA in the peroxisome. enoyl-CoA hydratase (4.2.1.17|4.2.1.74) (EC 1.1.1.35, 2.3.1.16), encoded by XP_007695740.1 or XP_007703124.1 or XP_007700971.1 or XP_007701764.1. KEGG R02685.
- (R)-3-hydroxy-undecanoyl-CoA + NAD(1-) => 3-oxo-undecanoyl-CoA + H+ + NADH(2-) in the peroxisome. 3-hydroxyacyl-CoA dehydrogenase (1.1.1.35|1.1.1.211) (EC 2.3.1.16), encoded by XP_007695740.1 or XP_007703124.1 or XP_007700971.1 or XP_007701764.1. KEGG R01778.
- (2E)-tridecenoyl-CoA + H2O => (R)-3-hydroxy-tridecanoyl-CoA in the mitochondrion. enoyl-CoA hydratase (4.2.1.17|4.2.1.74) (EC 1.1.1.35, 2.3.1.16), encoded by XP_007695740.1 or XP_007703124.1 or XP_007700971.1 or XP_007701764.1. KEGG R02685.
- (R)-3-hydroxy-tridecanoyl-CoA + NAD(1-) => 3-oxo-tridecanoyl-CoA + NADH(2-) + H+ in the mitochondrion. 3-hydroxyacyl-CoA dehydrogenase (1.1.1.35|1.1.1.211) (EC 2.3.1.16), encoded by XP_007695740.1 or XP_007703124.1 or XP_007700971.1 or XP_007701764.1. KEGG R01778.
- H2O + (2E)-tridecenoyl-CoA => (R)-3-hydroxy-tridecanoyl-CoA in the peroxisome. enoyl-CoA hydratase (4.2.1.17|4.2.1.74) (EC 1.1.1.35, 2.3.1.16), encoded by XP_007695740.1 or XP_007703124.1 or XP_007700971.1 or XP_007701764.1. KEGG R02685.
- (R)-3-hydroxy-tridecanoyl-CoA + NAD(1-) => 3-oxo-tridecanoyl-CoA + H+ + NADH(2-) in the peroxisome. 3-hydroxyacyl-CoA dehydrogenase (1.1.1.35|1.1.1.211) (EC 2.3.1.16), encoded by XP_007695740.1 or XP_007703124.1 or XP_007700971.1 or XP_007701764.1. KEGG R01778.
- (2E)-pentadecenoyl-CoA + H2O => (R)-3-hydroxy-pentadecanoyl-CoA in the mitochondrion. enoyl-CoA hydratase (4.2.1.17|4.2.1.74) (EC 1.1.1.35, 2.3.1.16), encoded by XP_007695740.1 or XP_007703124.1 or XP_007700971.1 or XP_007701764.1. KEGG R02685.
- (R)-3-hydroxy-pentadecanoyl-CoA + NAD(1-) => 3-oxo-pentadecanoyl-CoA + NADH(2-) + H+ in the mitochondrion. 3-hydroxyacyl-CoA dehydrogenase (1.1.1.35|1.1.1.211) (EC 2.3.1.16), encoded by XP_007695740.1 or XP_007703124.1 or XP_007700971.1 or XP_007701764.1. KEGG R01778.
- H2O + (2E)-pentadecenoyl-CoA => (R)-3-hydroxy-pentadecanoyl-CoA in the peroxisome. enoyl-CoA hydratase (4.2.1.17|4.2.1.74) (EC 1.1.1.35, 2.3.1.16), encoded by XP_007695740.1 or XP_007703124.1 or XP_007700971.1 or XP_007701764.1. KEGG R02685.
- (R)-3-hydroxy-pentadecanoyl-CoA + NAD(1-) => 3-oxo-pentadecanoyl-CoA + H+ + NADH(2-) in the peroxisome. 3-hydroxyacyl-CoA dehydrogenase (1.1.1.35|1.1.1.211) (EC 2.3.1.16), encoded by XP_007695740.1 or XP_007703124.1 or XP_007700971.1 or XP_007701764.1. KEGG R01778.
- (2E)-heptadecenoyl-CoA + H2O => (R)-3-hydroxy-heptadecanoyl-CoA in the mitochondrion. enoyl-CoA hydratase (4.2.1.17|4.2.1.74) (EC 1.1.1.35, 2.3.1.16), encoded by XP_007695740.1 or XP_007703124.1 or XP_007700971.1 or XP_007701764.1. KEGG R02685.
- (R)-3-hydroxy-heptadecanoyl-CoA + NAD(1-) => 3-oxo-heptadecanoyl-CoA + NADH(2-) + H+ in the mitochondrion. 3-hydroxyacyl-CoA dehydrogenase (1.1.1.35|1.1.1.211) (EC 2.3.1.16), encoded by XP_007695740.1 or XP_007703124.1 or XP_007700971.1 or XP_007701764.1. KEGG R01778.
- H2O + (2E)-heptadecenoyl-CoA => (R)-3-hydroxy-heptadecanoyl-CoA in the peroxisome. enoyl-CoA hydratase (4.2.1.17|4.2.1.74) (EC 1.1.1.35, 2.3.1.16), encoded by XP_007695740.1 or XP_007703124.1 or XP_007700971.1 or XP_007701764.1. KEGG R02685.
- (R)-3-hydroxy-heptadecanoyl-CoA + NAD(1-) => 3-oxo-heptadecanoyl-CoA + H+ + NADH(2-) in the peroxisome. 3-hydroxyacyl-CoA dehydrogenase (1.1.1.35|1.1.1.211) (EC 2.3.1.16), encoded by XP_007695740.1 or XP_007703124.1 or XP_007700971.1 or XP_007701764.1. KEGG R01778.